DNA replication in Chitinophaga parva

Class: Genetic information processing. Proteins placed by automatic annotation (unreviewed entries).

Member: ribonucleoside-diphosphate reductase (EC 1.17.4.1). Genes: DCC81_13030 (A0A2T7BG19)
  a 2'-deoxyribonucleoside 5'-diphosphate + [thioredoxin]-disulfide + H2O = a ribonucleoside 5'-diphosphate + [thioredoxin]-dithiol [RHEA:23252]
Other members. Genes: DCC81_13040 (A0A2T7BG18)
